DTDP-L-rhamnose biosynthesis in Loktanella atrilutea

Class: Carbohydrate biosynthesis. Proteins placed by automatic annotation (unreviewed entries).

Member: dTDP-4-dehydrorhamnose reductase (EC 1.1.1.133). Genes: SAMN05444339_1422 (A0A1M5G8P9)
  dTDP-beta-L-rhamnose + NADP(+) = dTDP-4-dehydro-beta-L-rhamnose + NADPH + H(+) [RHEA:21796]
